Organism: Shimia aestuarii. Proteins placed by automatic annotation (unreviewed entries).

Sub-pathway: L-lysine from L-alpha-aminoadipate (fungal route)
Step 3 of 3: saccharopine dehydrogenase (NAD(+), L-lysine-forming) (EC 1.5.1.7). Genes: SAMN04488042_103138 (A0A1I4MLQ3)
  L-saccharopine + NAD(+) + H2O = L-lysine + 2-oxoglutarate + NADH + H(+) [RHEA:12440]

Pathway: L-lysine biosynthesis via AAA pathway (amino-acid biosynthesis) in Shimia aestuarii.
